retinitis pigmentosa 89
Mus musculus, Rat Genome Database disease ontology annotations

A retinitis pigmentosa characterized by onset of retinitis pigmentosa in the first decade of life and additional features of ciliopathy that has material basis in heterozygous mutation in the KIF3B gene on chromosome 20q11.21.

Identifier: DOID:0112146
Synonyms: RP89
Parent terms: is a autosomal dominant disease; is a retinitis pigmentosa
Evidence codes: ISO sequence orthology

Genes annotated directly (1):
- Kif3b (kinesin family member 3B): ISO from OMIM; ISO from ClinVar PMID:25741868
